# RNA biosynthesis > RNA polymerase II-dependent transcription > RNA polymerase-II assembly and nuclear import > nuclear import factor (GPN2/QQT1)

Organism: Ananas comosus
Source: MapMan bin assignment (PLAZA 5.0)

Genes assigned to this bin (1):
- Aco007920

Identifier: 15.3.1.4
Parent bin: RNA biosynthesis > RNA polymerase II-dependent transcription > RNA polymerase-II assembly and nuclear import
